EMBL GEMs Terasakiispira papahanaumokuakeensis PH27A: Tyrosine, Tryptophan, and Phenylalanine Metabolism
Organism: Terasakiispira papahanaumokuakeensis PH27A
19 reactions and 22 genes.
The model file names no subsystems; reactions are grouped by the subsystem or pathway that their identifiers have in BiGG, VMH, KEGG or MetaCyc, so a group may be only a fragment of its pathway.

- D-Erythrose 4-phosphate + H2O + Phosphoenolpyruvate => 2-Dehydro-3-deoxy-D-arabino-heptonate 7-phosphate + Phosphate in the cytosol. 3-deoxy-D-arabino-heptulosonate 7-phosphate synthetase (EC 2.5.1.54), encoded by WP_068998131.1 or WP_069000447.1.
- 2-Dehydro-3-deoxy-D-arabino-heptonate 7-phosphate => 3-Dehydroquinate + Phosphate in the cytosol. 3-dehydroquinate synthase (EC 4.2.3.4), encoded by WP_068999178.1.
- 3-Dehydroquinate => 3-Dehydroshikimate + H2O in the cytosol. 3-dehydroquinate dehydratase, irreversible (EC 4.2.1.10), encoded by WP_068998661.1.
- 3-Dehydroshikimate + H+ + NADPH <=> NADP+ + Shikimate in the cytosol. Shikimate dehydrogenase (EC 1.1.1.282), encoded by WP_068999438.1.
- ATP + Shikimate => ADP + H+ + Shikimate 5-phosphate in the cytosol. Shikimate kinase (EC 2.7.1.71), encoded by WP_069000451.1.
- Phosphoenolpyruvate + Shikimate 5-phosphate <=> 5-O-(1-Carboxyvinyl)-3-phosphoshikimate + Phosphate in the cytosol. 3-phosphoshikimate 1-carboxyvinyltransferase (EC 2.5.1.19), encoded by WP_084004568.1.
- 5-O-(1-Carboxyvinyl)-3-phosphoshikimate => Chorismate + Phosphate in the cytosol. Chorismate synthase (EC 4.2.3.5), encoded by WP_068997716.1.
- Chorismate + L-Glutamine => Anthranilate + L-Glutamate + H+ + Pyruvate in the cytosol. Anthranilate synthase (EC 4.1.3.27), encoded by WP_068996927.1 and WP_068996928.1.
- Anthranilate + 5-Phospho-alpha-D-ribose 1-diphosphate => Diphosphate + N-(5-Phospho-D-ribosyl)anthranilate in the cytosol. Anthranilate phosphoribosyltransferase (EC 2.4.2.18), encoded by WP_068996926.1.
- N-(5-Phospho-D-ribosyl)anthranilate => 1-(2-Carboxyphenylamino)-1-deoxy-D-ribulose 5-phosphate in the cytosol. Phosphoribosylanthranilate isomerase (irreversible) (EC 5.3.1.24), encoded by WP_069000278.1.
- 1-(2-Carboxyphenylamino)-1-deoxy-D-ribulose 5-phosphate + H+ => C'-(3-Indolyl)-glycerol 3-phosphate + CO2 + H2O in the cytosol. Indole-3-glycerol-phosphate synthase (EC 4.1.1.48), encoded by WP_068996925.1.
- C'-(3-Indolyl)-glycerol 3-phosphate + L-Serine => Glyceraldehyde 3-phosphate + H2O + L-Tryptophan in the cytosol. Tryptophan synthase (indoleglycerol phosphate) (EC 4.2.1.20), encoded by WP_068997301.1 and WP_068997302.1.
- C'-(3-Indolyl)-glycerol 3-phosphate => Glyceraldehyde 3-phosphate + Indole in the cytosol. Tryptophan synthase (indoleglycerol phosphate) (EC 4.2.1.20), encoded by WP_068997302.1.
- Indole + L-Serine => H2O + L-Tryptophan in the cytosol. Tryptophan synthase (indole) (EC 4.2.1.20), encoded by WP_068997301.1.
- 2-Oxoglutarate + L-Phenylalanine <=> L-Glutamate + Phenylpyruvate in the cytosol. Phenylalanine transaminase (EC 2.6.1.9), encoded by WP_068997447.1 or WP_068997886.1 or WP_068998197.1 or WP_068998315.1 or WP_068998855.1 or WP_068999598.1.
- 2-Oxoglutarate + L-Tyrosine <=> 3-(4-Hydroxyphenyl)pyruvate + L-Glutamate in the cytosol. Tyrosine transaminase (EC 2.6.1.1, 2.6.1.5, 2.6.1.57), encoded by WP_068997447.1 or WP_068998197.1 or WP_068998315.1 or WP_068998855.1.
- Chorismate => Prephenate in the cytosol. Chorismate mutase (EC 5.4.99.5), encoded by WP_068998219.1.
- NAD+ + Prephenate => 3-(4-Hydroxyphenyl)pyruvate + CO2 + NADH in the cytosol. Prephenate dehydrogenase (EC 1.3.1.12), encoded by WP_084004568.1.
- H+ + Prephenate => CO2 + H2O + Phenylpyruvate in the cytosol. Prephenate dehydratase (EC 4.2.1.91), encoded by WP_068998219.1.

Genes: WP_068996926.1, WP_068996927.1, WP_068996928.1, WP_068998219.1, WP_068997716.1, WP_068998131.1, WP_069000447.1, WP_068999178.1, WP_068998661.1, WP_068996925.1, WP_068997447.1, WP_068997886.1, WP_068998197.1, WP_068998315.1, WP_068998855.1, WP_068999598.1, WP_084004568.1, WP_069000278.1, WP_068999438.1, WP_069000451.1, WP_068997301.1, WP_068997302.1